A KEGG organism pathway
Organism: Comamonas antarctica (Prokaryotes > Bacteria > Betaproteobacteria > Comamonas)
The steps and any description are KEGG's general ones. This genome's genes are matched to them by orthology.

[Interactions and regulation (reference wiring, genes placed by orthology)]
HUK68_18895 [MMAB] activates Cob(II)alamin by binding.
Cobamide coenzyme activates scpA.
Cobamide coenzyme binds meaB.
meaB binds scpA.

[Genes]
HUK68_18895: cob(I)yrinic acid a,c-diamide adenosyltransferase [K00798; EC 2.5.1.17]
meaB (HUK68_09420): methylmalonyl Co-A mutase-associated GTPase MeaB [K07588; EC 3.6.5.-]
scpA (HUK68_09425): methylmalonyl-CoA mutase [K01847; EC 5.4.99.2]
metH (HUK68_18675): methionine synthase [K00548; EC 2.1.1.13]
HUK68_18745: homocysteine S-methyltransferase family protein [K00548; EC 2.1.1.13]

The pathway described above: Cobalamin transport and metabolism - Comamonas antarctica
KEGG pathway aant04980
Class: Organismal Systems > Digestive system
